Cellular respiration > pyruvate oxidation > mitochondrial pyruvate dehydrogenase complex > component E1 heterodimer > subunit beta
Fragaria vesca, MapMan bin assignment (PLAZA 5.0)

Identifier: 2.2.1.1.2
Parent bin: Cellular respiration > pyruvate oxidation > mitochondrial pyruvate dehydrogenase complex > component E1 heterodimer

Genes assigned to this bin (1):
- FvH4_4g23110
